A KEGG organism pathway
Organism: Thermodesulfobacterium commune (Prokaryotes > Bacteria > Thermodesulfobacteriota > Thermodesulfobacterium)
The steps and any description are KEGG's general ones. This genome's genes are matched to them by orthology.

[Genes]
HL41_00540: hypothetical protein [K02408]
HL41_00545: hypothetical protein [K02409]
HL41_00550: flagellar motor switch protein FliG [K02410]
HL41_00555: hypothetical protein [K02411]
fliI (HL41_00560): ATP synthase [K02412; EC 7.4.2.8]
HL41_00565: hypothetical protein [K02413]
HL41_06085: hypothetical protein [K02414]
HL41_02645: hypothetical protein [K02415]
HL41_02640: flagellar motor switch protein FliM [K02416]
HL41_02635: flagellar motor switch protein FliN [K02417]
HL41_02630: hypothetical protein [K02418]
HL41_02625: flagellar biosynthesis protein flip [K02419]
HL41_02620: flagellar biosynthesis protein FliQ [K02420]
HL41_02615: hypothetical protein [K02421]
flhA (HL41_02605): flagellar biosynthesis protein FlhA [K02400]
HL41_02610: hypothetical protein [K02401]
HL41_00970: hypothetical protein [K02386]
HL41_00530: flagellar basal-body rod protein FlgB [K02387]
HL41_00535: flagellar basal body rod protein FlgC [K02388]
HL41_06080: hypothetical protein [K02389]
HL41_06070: hypothetical protein [K02390]
HL41_06075: hypothetical protein [K02390]
HL41_00960: flagellar basal-body rod protein FlgF [K02391]
flgG (HL41_00965): flagellar basal body rod protein FlgG [K02392]
flgI (HL41_00980): flagellar basal body P-ring biosynthesis protein FlgA [K02394]
HL41_00985: hypothetical protein [K02395]
HL41_00995: hypothetical protein [K02396]
HL41_01000: hypothetical protein [K02397]
HL41_01740: flagellin [K02406]
HL41_04010: hypothetical protein [K02407]
HL41_04015: flagellar biosynthesis protein FliS [K02422]
HL41_01135: flagellar motor protein MotA [K02556]
HL41_09040: hypothetical protein [K02398]
HL41_01870: RNA polymerase sigma factor [K03086]
HL41_04220: hypothetical protein [K03086]
HL41_02770: hypothetical protein [K03092]
HL41_02590: hypothetical protein [K02405]

Name of this pathway: Flagellar assembly - Thermodesulfobacterium commune
KEGG pathway tcm02040
Class: Cellular Processes > Cell motility

[Related pathways]
Bacterial chemotaxis; Bacterial secretion system
